A KEGG organism pathway
Organism: Salvelinus sp. IW2-2015 (Arctic char) (Eukaryotes > Animals > Fishes > other Teleostei)
Projected from a reference pathway through KEGG orthologs, so not all of it need apply to this organism.

Interactions and regulation (reference wiring, genes placed by orthology):
- Key: -> activation, -| inhibition, => induced expression, =| repressed expression, --- binding, -+- dissociation, ..> indirect effect, -/- lost interaction, ... state change.
- L-Glutamate is linked to 111954626 [GRM1] group (111954626 [GRM1], 111963537 [GRM1], 111963544 [GRM1], 111972819 [GRM1]), grm7 group (grm7, 111970456 [GRM4], 111970568 [GRM6], 111977415 [GRM6], 111970569 [GRM7], 112069034 [GRM7], 112073180 [GRM7], 111951335 [GRM8], 111962168 [GRM8], 111962169 [GRM8], 111971979 [GRM8], 112069959 [GRM8]), grin1b group (grin1b, 111975916 [GRIN3B], 112068588 [GRIN3B], 111971808 [GRIN1], 111967824 [GRIN2C], 111977535 [GRIN2C], 111980118 [GRIN2C], 112069504 [GRIN2C], 111954854 [GRIN2D], 111955475 [GRIN2D], 112076372 [GRIN2D], 112077154 [GRIN2D]), gria2/111967582 [GRIA2], 112071605 [GRIK1]/111959035 [GRIK3] and slc1a1 (relation type not given)
- 111954626 [GRM1] group -> 111957798 [GNAQ] group (111957798 [GNAQ], 111961320 [GNAQ], 111974605 [GNAQ], 111975941 [GNAQ], 111980819 [GNAQ], 112073225 [GNAQ]); gnas/111966254 [GNAS]
- 111957798 [GNAQ] group -> plcb2 group (plcb2, 111951782 [PLCB], 111954271 [PLCB], 111954289 [PLCB], 111954482 [PLCB], 111963363 [PLCB], 111968629 [PLCB], 112069030 [PLCB])
- plcb2 group is linked to 111957424 [PRKCA]/111982249 [PRKCA] via Diacylglycerol
- gnas/111966254 [GNAS] -> adcy2 group (adcy2, adcy3a, adcy8, 111978905 [ADCY1], 112070221 [ADCY1], 111955524 [ADCY2], 111972593 [ADCY3], 111959500 [ADCY5], 111977149 [ADCY5], 111976437 [ADCY6], 111976578 [ADCY6], 111974474 [ADCY7], 112076728 [ADCY8], 112074752 [ADCY9], 111952465 [ADCY4])
- adcy2 group is linked to prkacba group (prkacba, 111979502 [PKA], 112071492 [PKA], 112077218 [PKA], 112079295 [PKA]) via 3',5'-Cyclic AMP
- grm7 group -> gnb5a group (gnb5a, gnai1, gnb2, gnb3b, gnb3, gng3, gng4, gng10, gngt2b, gngt2a, gng12b, 112070359 [GNB5], 111952770 [GNAI], 111962476 [GNAI], 111966508 [GNAI], 111967055 [GNAI], 111969763 [GNAI], 111970075 [GNAI], 111970119 [GNAI], 111976813 [GNAI], 112068603 [GNAI], 111952156 [GNAO], 111962357 [GNAO], 111973675 [GNAO], 111966550 [GNB1], 111969782 [GNB1], 111970148 [GNB1], 111976551 [GNB1], 111980922 [GNB2], 111955480 [GNB3], 111965242 [GNB3], 111950236 [GNG3], 112072672 [GNG4], 111956806 [GNG5], 111979442 [GNG5], 112076019 [GNG5], 112076154 [GNG5], 111953599 [GNG7], 111956059 [GNGT1], 112068438 [GNGT1], 112080858 [GNGT2], 111963578 [GNG2], 111968427 [GNG2], 111956294 [GNG12], 111972371 [GNG12], 111978869 [GNG12], 111976144 [GNB4], 112070273 [GNB4], 111951123 [GNG8], 111964246 [GNG8])
- gnb5a group -| adcy3a group (adcy2, adcy3a, adcy8, 111978905 [ADCY1], 112070221 [ADCY1], 111955524 [ADCY2], 111972593 [ADCY3], 111959500 [ADCY5], 111977149 [ADCY5], 111976437 [ADCY6], 111976578 [ADCY6], 111974474 [ADCY7], 112076728 [ADCY8], 112074752 [ADCY9], 111952465 [ADCY4], 111964263 [GABRR], 111972535 [GABRR], 112068095 [GABRR])
- Calcium cation/Sodium cation is linked to grin1b group (relation type not given)
- Sodium cation is linked to gria2/111967582 [GRIA2] (relation type not given)
- L-Adrenaline/L-Noradrenaline is linked to 111958286 [ADRA1D] group (111958286 [ADRA1D], 111964345 [ADRA1D], 111951002 [ADRA1B], 111965371 [ADRA1B], 111967360 [ADRA1B], 111979943 [ADRA1B], 111957462 [ADRA1A], 111961090 [ADRA1A], 111963652 [ADRA1A], 111974020 [ADRA1A]), adrb2a/111981974 [ADRB2]/112071795 [ADRB2], adra2b group (adra2b, 111951776 [ADRA2A], 111978602 [ADRA2A], 112072243 [ADRA2A], 111960880 [ADRA2B], 111973758 [ADRA2B], 111951050 [ADRA2C], 111960211 [ADRA2C], 111963685 [ADRA2C], 111965391 [ADRA2C], 111967376 [ADRA2C], 111981428 [ADRA2C]) and 112075721 [SLC6A2] (relation type not given)
- 111958286 [ADRA1D] group -> gna11b group (gna11b, 111972124 [GNA11], 111975535 [GNA11], 111957798 [GNAQ], 111961320 [GNAQ], 111974605 [GNAQ], 111975941 [GNAQ], 111980819 [GNAQ], 112073225 [GNAQ])
- gna11b group -> plcb2 group
- adra2b group -> gnb5a group
- gnb5a group -| adcy2 group
- adrb2a/111981974 [ADRB2]/112071795 [ADRB2] -> gnas/111966254 [GNAS]
- L-Adrenaline/L-Noradrenaline is linked to 111978421 [SLC18A1_2] (relation type not given)
- Sodium cation/Calcium cation is linked to 112071605 [GRIK1]/111959035 [GRIK3] (relation type not given)
- Histamine is linked to hrh1/112071345 [HRH1] and 111950891 [HRH2]/111964757 [HRH2]/112074681 [HRH2] (relation type not given)
- 111950891 [HRH2]/111964757 [HRH2]/112074681 [HRH2] -> gnas/111966254 [GNAS]
- hrh1/112071345 [HRH1] -> gna11b group
- Histamine is linked to 111978421 [SLC18A1_2] (relation type not given)
- 4-Aminobutanoate is linked to 111959087 [GABBR], gabra5 group (gabra5, gabrd, gabrg1, gabrg2, 111964263 [GABRR], 111972535 [GABRR], 112068095 [GABRR], 111950755 [GABRA], 111950949 [GABRA], 111966551 [GABRD], 111953154 [GABRG], 111964147 [GABRQ]) and 111972023 [SLC6A13] (relation type not given)
- 111959087 [GABBR] -> gnb5a group
- Glycine is linked to glrbb/glra3 and slc6a9 (relation type not given)
- Cl- is linked to glrbb/glra3 (relation type not given)
- 4-Aminobutanoate is linked to 112080941 [SLC32A] (relation type not given)
- ATP/ADP/UTP is linked to p2ry11/112074398 [P2RY2] (relation type not given)
- p2ry11/112074398 [P2RY2] -> gna11b group
- ATP is linked to p2ry11 (relation type not given)
- p2ry11 -> gnas/111966254 [GNAS]
- Acetylcholine is linked to chrm1b group (chrm1b, chrm5a, 111952068 [CHRM3], 111978588 [CHRM3], 112078724 [CHRM3], 111954565 [CHRM5], 111973406 [CHRM5], 112080553 [CHRM5]), 111952341 [CHRM2]/111982232 [CHRM2] and chrna8 group (chrna8, 111962087 [CHRNA7], 111965726 [CHRNA7], 112075067 [CHRNA7], 112078124 [CHRNA7]) (relation type not given)
- 111952341 [CHRM2]/111982232 [CHRM2] -> gnb5a group
- chrm1b group -> gna11b group
- Glycine is linked to 112080941 [SLC32A] (relation type not given)
- ADP/UDP-glucose is linked to gpr171 group (gpr171, 111972329 [P2RY12], 112072248 [P2RY12], 111949651 [P2RY14]) (relation type not given)
- gpr171 group -> gnb5a group
- ATP is linked to p2rx2 group (p2rx2, p2rx1, p2rx4b, p2rx4a, p2rx5, 111974915 [P2RX2], 112071901 [P2RX1], 111965746 [P2RX3], 111967499 [P2RX3], 112080840 [P2RX3], 111949945 [P2RX5], 111950908 [P2RX5], 111958937 [P2RX5]) (relation type not given)
- ATP is linked to 111970648 [ADORA1]/111968505 [ADORA3] (relation type not given)
- 111970648 [ADORA1]/111968505 [ADORA3] -> gnas/111966254 [GNAS]
- Adenosine is linked to adora2aa group (adora2aa, adora2b, 111960789 [ADORA2A], 111961690 [ADORA2A], 111963964 [ADORA2A]) (relation type not given)
- adora2aa group -> gnb5a group
- Sodium cation/Calcium cation is linked to p2rx2 group (relation type not given)
- ache is linked to chata via Choline
- Sodium cation/Calcium cation is linked to chrna8 group (relation type not given)
- pomc/111972551 [POMC]/112077138 [POMC] -> 111976298 [MC3R] group (111976298 [MC3R], 112071778 [MC3R], 111957000 [MC4R], 111972617 [MC4R], 111979625 [MC4R], 112068248 [MC4R])
- 111976298 [MC3R] group -> gnas/111966254 [GNAS]
- ATP is linked to 111966661 [SLC17A9] (relation type not given)
- Dopamine is linked to 111950171 [DRD1] group (111950171 [DRD1], 111980233 [DRD1], 112073490 [DRD1], 112078227 [DRD1]), 111951637 [DRD5] group (111951637 [DRD5], 111962520 [DRD5], 111967765 [DRD5], 111970660 [DRD5], 111978667 [DRD5], 111978724 [DRD5]) and drd2a group (drd2a, drd3, 111958685 [DRD2], 111960561 [DRD2], 111965186 [DRD2], 111950911 [DRD4], 111951363 [DRD4], 111962180 [DRD4], 111971660 [DRD4]) (relation type not given)
- 111950171 [DRD1] group -> 111957798 [GNAQ] group
- drd2a group -> gnb5a group
- gnb5a group -| 111959500 [ADCY5]/111977149 [ADCY5]
- 111951637 [DRD5] group -> gnas group (gnas, 111953575 [GNAL], 111972774 [GNAL], 111966254 [GNAS])
- gnas group -> 111959500 [ADCY5]/111977149 [ADCY5]
- 111959500 [ADCY5]/111977149 [ADCY5] is linked to prkacba group via 3',5'-Cyclic AMP
- Dopamine is linked to 111978421 [SLC18A1_2] (relation type not given)
- pomc/111972551 [POMC]/112077138 [POMC] -> oprm1 group (oprm1, 111955098 [OPRD1], 111959112 [OPRD1], 111953636 [OPRK1], 112070147 [OPRL1], 111977459 [OPRM1])
- oprm1 group -> gnb5a group
- pdyn -> oprm1 group
- penkb/111957054 [PENK]/111979519 [PENK] -> oprm1 group
- 111963108 [PNOC]/111968882 [PNOC]/111972885 [PNOC] -> oprm1 group
- 111957486 [TACR1] group (111957486 [TACR1], 111961113 [TACR1], 111963864 [TACR1], 111974779 [TACR1]) -> gna11b group
- Serotonin is linked to htr2b group (htr2b, htr2cl1, 111950974 [HTR2], 111959800 [HTR2], 111963730 [HTR2], 111971421 [HTR2], 111975551 [HTR2], 112075377 [HTR2]), htr6 group (htr6, 111965370 [HTR4], 111967110 [HTR4], 111980025 [HTR4], 112075813 [HTR4], 111976902 [HTR6], 111967768 [HTR7], 111974355 [HTR7], 111978470 [HTR7], 112069991 [HTR7]), 111963640 [HTR1] group (111963640 [HTR1], 111968360 [HTR1], 111968382 [HTR1], 111953282 [HTR5], 111972502 [HTR5]), 111950834 [HTR3] group (111950834 [HTR3], 111957822 [HTR3], 111979964 [HTR3], 112078395 [HTR3]) and 111973969 [SLC6A4] (relation type not given)
- 111963640 [HTR1] group -> gnb5a group
- htr6 group -> gnas/111966254 [GNAS]
- htr2b group -> gna11b group
- tac3a/111966813 [TAC3] -> tacr3a group (tacr3a, 111958480 [TACR3], 111971554 [TACR3], 112072351 [TACR3])
- tacr3a group -> gna11b group
- tacr2/111968132 [TACR2] -> gna11b group
- Sodium cation is linked to 111950834 [HTR3] group (relation type not given)
- Serotonin is linked to 111978421 [SLC18A1_2] (relation type not given)

Genes:
- chata (111978578): choline O-acetyltransferase [K00623; EC 2.3.1.6]
- ache (111952210): acetylcholinesterase [K01049; EC 3.1.1.7]
- 111957424: protein kinase C alpha type isoform X1 [K02677; EC 2.7.11.13]
- 111982249: protein kinase C alpha type [K02677; EC 2.7.11.13]
- chrm1b (111950043): muscarinic acetylcholine receptor M1-like [K04129]
- 111952341: muscarinic acetylcholine receptor M2-like [K04130]
- 111982232: muscarinic acetylcholine receptor M2-like [K04130]
- 111952068: muscarinic acetylcholine receptor M3 isoform X1 [K04131]
- 111978588: muscarinic acetylcholine receptor M3-like [K04131]
- 112078724: muscarinic acetylcholine receptor M3-like [K04131]
- 111954565: muscarinic acetylcholine receptor M5-like [K04133]
- chrm5a (111968764): muscarinic acetylcholine receptor M5 [K04133]
- 111973406: muscarinic acetylcholine receptor M5-like [K04133]
- 112080553: muscarinic acetylcholine receptor M5-like [K04133]
- 111957462: adrenergic receptor alpha-1A [K04135]
- 111961090: adrenergic receptor alpha-1A [K04135]
- 111963652: adrenergic receptor alpha-1A [K04135]
- 111974020: adrenergic receptor alpha-1A [K04135]
- 111951002: adrenergic receptor alpha-1B [K04136]
- 111965371: adrenergic receptor alpha-1B [K04136]
- 111967360: adrenergic receptor alpha-1B [K04136]
- 111979943: adrenergic receptor alpha-1B [K04136]
- 111958286: adrenergic receptor alpha-1D [K04137]
- 111964345: adrenergic receptor alpha-1D [K04137]
- 111951776: adrenergic receptor alpha-2A [K04138]
- 111978602: adrenergic receptor alpha-2A [K04138]
- 112072243: adrenergic receptor alpha-2A [K04138]
- adra2b (111957432): adrenergic receptor alpha-2B [K04139]
- 111960880: adrenergic receptor alpha-2B [K04139]
- 111973758: adrenergic receptor alpha-2B [K04139]
- 111951050: adrenergic receptor alpha-2C [K04140]
- 111960211: adrenergic receptor alpha-2C [K04140]
- 111963685: adrenergic receptor alpha-2C [K04140]
- 111965391: adrenergic receptor alpha-2C [K04140]
- 111967376: adrenergic receptor alpha-2C [K04140]
- 111981428: adrenergic receptor alpha-2C [K04140]
- adrb2a (111965988): adrenergic receptor beta-2 [K04142]
- 111981974: adrenergic receptor beta-2 [K04142]
- 112071795: adrenergic receptor beta-2 [K04142]
- 111950171: dopamine receptor D1 [K04144]
- 111980233: dopamine receptor D1 [K04144]
- 112073490: dopamine receptor D1 [K04144]
- 112078227: dopamine receptor D1 [K04144]
- 111958685: dopamine receptor D2 [K04145]
- 111960561: dopamine receptor D2 [K04145]
- 111965186: dopamine receptor D2 [K04145]
- drd2a (111982542): dopamine receptor D2 [K04145]
- drd3 (111973273): dopamine receptor D3 [K04146]
- 111950911: dopamine receptor D4 [K04147]
- 111951363: dopamine receptor D4 [K04147]
- 111962180: dopamine receptor D4 [K04147]
- 111971660: dopamine receptor D4 [K04147]
- 112071345: histamine H1 receptor-like [K04149]
- hrh1 (112078149): histamine H1 receptor [K04149]
- 111950891: histamine H2 receptor-like [K04150]
- 111964757: histamine H2 receptor-like [K04150]
- 112074681: histamine H2 receptor-like [K04150]
- 111963640: 5-hydroxytryptamine receptor 1A-beta-like [K04153]
- 111968360: 5-hydroxytryptamine receptor 1B-like [K04153]
- 111968382: 5-hydroxytryptamine receptor 1E-like [K04153]
- 111950974: 5-hydroxytryptamine receptor 2C-like [K04157]
- htr2b (111952261): 5-hydroxytryptamine receptor 2B [K04157]
- htr2cl1 (111956268): 5-hydroxytryptamine receptor 2C-like [K04157]
- 111959800: 5-hydroxytryptamine receptor 2A-like [K04157]
- 111963730: 5-hydroxytryptamine receptor 2C-like [K04157]
- 111971421: 5-hydroxytryptamine receptor 2A-like [K04157]
- 111975551: 5-hydroxytryptamine receptor 2B [K04157]
- 112075377: 5-hydroxytryptamine receptor 2A-like [K04157]
- 111965370: 5-hydroxytryptamine receptor 4-like isoform X1 [K04160]
- 111967110: 5-hydroxytryptamine receptor 4-like [K04160]
- 111980025: 5-hydroxytryptamine receptor 4-like [K04160]
- 112075813: 5-hydroxytryptamine receptor 4-like [K04160]
- 111953282: 5-hydroxytryptamine receptor 5A-like [K04161]
- 111972502: 5-hydroxytryptamine receptor 5A-like [K04161]
- htr6 (111966934): 5-hydroxytryptamine receptor 6 [K04162]
- 111976902: 5-hydroxytryptamine receptor 6-like [K04162]
- 111967768: 5-hydroxytryptamine receptor 7-like [K04163]
- 111974355: 5-hydroxytryptamine receptor 7-like [K04163]
- 111978470: 5-hydroxytryptamine receptor 7-like [K04163]
- 112069991: 5-hydroxytryptamine receptor 7-like [K04163]
- 111976298: melanocortin 3 receptor [K04201]
- 112071778: melanocortin 3 receptor [K04201]
- 111957000: melanocortin 4 receptor [K04202]
- 111972617: melanocortin 4 receptor [K04202]
- 111979625: melanocortin 4 receptor [K04202]
- 112068248: melanocortin 4 receptor [K04202]
- 111955098: delta-type opioid receptor [K04213]
- 111959112: delta-type opioid receptor [K04213]
- 111953636: kappa-type opioid receptor [K04214]
- oprm1 (111968016): mu-type opioid receptor [K04215]
- 111977459: mu-type opioid receptor [K04215]
- 112070147: nociceptin receptor [K04216]
- 111957486: LOW QUALITY PROTEIN: substance-P receptor-like [K04222]
- 111961113: substance-P receptor-like [K04222]
- 111963864: LOW QUALITY PROTEIN: substance-P receptor-like [K04222]
- 111974779: LOW QUALITY PROTEIN: substance-P receptor-like [K04222]
- 111968132: neuromedin-K receptor [K04223]
- tacr2 (111977665): neuromedin-K receptor-like [K04223]
- 111958480: neuromedin-K receptor [K04224]
- 111971554: neuromedin-K receptor [K04224]
- tacr3a (112067744): neuromedin-K receptor [K04224]
- 112072351: neuromedin-K receptor-like isoform X1 [K04224]
- 111970648: adenosine receptor A1-like [K04265]
- adora2aa (111957440): adenosine receptor A2b [K04266]
- 111960789: adenosine receptor A2b-like [K04266]
- 111961690: adenosine receptor A2b-like [K04266]
- 111963964: adenosine receptor A2b-like [K04266]
- adora2b (111950047): adenosine receptor A2b-like [K04267]
- adora2b (111980343): adenosine receptor A2b [K04267]
- 111968505: adenosine receptor A3 [K04268]
- 112074398: P2Y purinoceptor 2-like [K04269]
- 111972329: P2Y purinoceptor 12-like [K04298]
- 112072248: P2Y purinoceptor 12-like [K04298]
- 111949651: P2Y purinoceptor 14 [K04299]
- gpr171 (111982552): P2Y purinoceptor 14 [K04299]
- prkacba (111975986): cAMP-dependent protein kinase catalytic subunit beta isoform X1 [K04345; EC 2.7.11.11]
- 111979502: cAMP-dependent protein kinase catalytic subunit beta isoform X1 [K04345; EC 2.7.11.11]
- 112071492: cAMP-dependent protein kinase catalytic subunit alpha-like [K04345; EC 2.7.11.11]
- 112077218: cAMP-dependent protein kinase catalytic subunit alpha [K04345; EC 2.7.11.11]
- 112079295: cAMP-dependent protein kinase catalytic subunit alpha-like [K04345; EC 2.7.11.11]
- 111956294: guanine nucleotide-binding protein G(I)/G(S)/G(O) subunit gamma-12 [K04347]
- 111972371: guanine nucleotide-binding protein G(I)/G(S)/G(O) subunit gamma-12 [K04347]
- gng12b (111975671): guanine nucleotide-binding protein G(I)/G(S)/G(O) subunit gamma-12 [K04347]
- 111978869: guanine nucleotide-binding protein G(I)/G(S)/G(O) subunit gamma-12 [K04347]
- 111952156: guanine nucleotide-binding protein G(o) subunit alpha [K04534]
- 111962357: guanine nucleotide-binding protein G(o) subunit alpha [K04534]
- 111973675: guanine nucleotide-binding protein G(o) subunit alpha [K04534]
- 111966550: guanine nucleotide-binding protein G(I)/G(S)/G(T) subunit beta-1 [K04536]
- 111969782: guanine nucleotide-binding protein G(I)/G(S)/G(T) subunit beta-1 [K04536]
- 111970148: guanine nucleotide-binding protein G(I)/G(S)/G(T) subunit beta-1 [K04536]
- 111976551: guanine nucleotide-binding protein G(I)/G(S)/G(T) subunit beta-1 [K04536]
- gnb2 (111950399): guanine nucleotide-binding protein G(I)/G(S)/G(T) subunit beta-2 [K04537]
- 111980922: guanine nucleotide-binding protein G(I)/G(S)/G(T) subunit beta-2 [K04537]
- 111976144: guanine nucleotide-binding protein subunit beta-4 [K04538]
- 112070273: guanine nucleotide-binding protein subunit beta-4 [K04538]
- gnb5a (112068483): guanine nucleotide-binding protein subunit beta-5 [K04539]
- 112070359: guanine nucleotide-binding protein subunit beta-5 [K04539]
- 111950236: guanine nucleotide-binding protein G(I)/G(S)/G(O) subunit gamma-3 [K04540]
- gng3 (111964179): guanine nucleotide-binding protein G(I)/G(S)/G(O) subunit gamma-3 [K04540]
- gng4 (112071949): guanine nucleotide-binding protein G(I)/G(S)/G(O) subunit gamma-4 [K04541]
- 112072672: guanine nucleotide-binding protein G(I)/G(S)/G(O) subunit gamma-4 [K04541]
- 111956806: guanine nucleotide-binding protein G(I)/G(S)/G(O) subunit gamma-5 [K04542]
- 111979442: guanine nucleotide-binding protein G(I)/G(S)/G(O) subunit gamma-5 [K04542]
- 112076019: guanine nucleotide-binding protein G(I)/G(S)/G(O) subunit gamma-5 [K04542]
- 112076154: guanine nucleotide-binding protein G(I)/G(S)/G(O) subunit gamma-5 [K04542]
- 111953599: guanine nucleotide-binding protein G(I)/G(S)/G(O) subunit gamma-7 [K04543]
- 111951123: guanine nucleotide-binding protein G(I)/G(S)/G(O) subunit gamma-8 [K04544]
- 111964246: guanine nucleotide-binding protein G(I)/G(S)/G(O) subunit gamma-8 [K04544]
- gng10 (112069006): guanine nucleotide-binding protein G(I)/G(S)/G(O) subunit gamma-10 [K04545]
- 111956059: guanine nucleotide-binding protein G(T) subunit gamma-T1 [K04548]
- 112068438: guanine nucleotide-binding protein G(T) subunit gamma-T1 [K04548]
- gngt2b (111967051): guanine nucleotide-binding protein G(I)/G(S)/G(O) subunit gamma-T2 [K04549]
- gngt2a (111981465): guanine nucleotide-binding protein G(I)/G(S)/G(O) subunit gamma-T2 [K04549]
- 112080858: guanine nucleotide-binding protein G(I)/G(S)/G(O) subunit gamma-T2 [K04549]
- 111954626: metabotropic glutamate receptor 1-like isoform X1 [K04603]
- 111963537: metabotropic glutamate receptor 1-like isoform X1 [K04603]
- 111963544: metabotropic glutamate receptor 1-like isoform X1 [K04603]
- 111972819: metabotropic glutamate receptor 1-like isoform X1 [K04603]
- 111970456: metabotropic glutamate receptor 4-like isoform X1 [K04607]
- 111970568: metabotropic glutamate receptor 6-like [K04608]
- 111977415: metabotropic glutamate receptor 7-like [K04608]
- grm7 (111966180): metabotropic glutamate receptor 7-like [K04609]
- 111970569: metabotropic glutamate receptor 7-like [K04609]
- 112069034: metabotropic glutamate receptor 7-like [K04609]
- 112073180: metabotropic glutamate receptor 7-like [K04609]
- 111951335: metabotropic glutamate receptor 8-like [K04610]
- 111962168: metabotropic glutamate receptor 8-like [K04610]
- 111962169: metabotropic glutamate receptor 8-like [K04610]
- 111971979: metabotropic glutamate receptor 8 [K04610]
- 112069959: metabotropic glutamate receptor 8-like [K04610]
- 111959087: gamma-aminobutyric acid type B receptor subunit 1-like isoform X1 [K04615]
- 111952770: guanine nucleotide-binding protein G(i) subunit alpha [K04630]
- 111962476: guanine nucleotide-binding protein G(i) subunit alpha [K04630]
- 111966508: guanine nucleotide-binding protein G(i) subunit alpha [K04630]
- 111967055: guanine nucleotide-binding protein G(i) subunit alpha [K04630]
- 111969763: guanine nucleotide-binding protein G(i) subunit alpha [K04630]
- 111970075: guanine nucleotide-binding protein G(i) subunit alpha [K04630]
- 111970119: guanine nucleotide-binding protein G(i) subunit alpha [K04630]
- 111976813: guanine nucleotide-binding protein G(i) subunit alpha [K04630]
- gnai1 (111982469): guanine nucleotide-binding protein G(i) subunit alpha [K04630]
- 112068603: guanine nucleotide-binding protein G(i) subunit alpha [K04630]
- 111966254: guanine nucleotide-binding protein G(s) subunit alpha [K04632]
- gnas (111976616): guanine nucleotide-binding protein G(s) subunit alpha [K04632]
- 111953575: guanine nucleotide-binding protein G(olf) subunit alpha isoform X1 [K04633]
- 111972774: guanine nucleotide-binding protein G(olf) subunit alpha isoform X1 [K04633]
- 111957798: guanine nucleotide-binding protein G(q) subunit alpha [K04634]
- 111961320: guanine nucleotide-binding protein G(q) subunit alpha [K04634]
- 111974605: guanine nucleotide-binding protein G(q) subunit alpha [K04634]
- 111975941: guanine nucleotide-binding protein G(q) subunit alpha [K04634]
- 111980819: guanine nucleotide-binding protein G(q) subunit alpha [K04634]
- 112073225: guanine nucleotide-binding protein G(q) subunit alpha [K04634]
- gna11b (111953718): guanine nucleotide-binding protein subunit alpha-11 [K04635]
- 111972124: guanine nucleotide-binding protein subunit alpha-11 [K04635]
- 111975535: guanine nucleotide-binding protein subunit alpha-11 [K04635]
- 111962087: neuronal acetylcholine receptor subunit alpha-7 isoform X1 [K04809]
- 111965726: neuronal acetylcholine receptor subunit alpha-7-like [K04809]
- chrna8 (111965733): neuronal acetylcholine receptor subunit alpha-7-like [K04809]
- 112075067: neuronal acetylcholine receptor subunit alpha-7-like [K04809]
- 112078124: CHRNA7-FAM7A fusion protein-like [K04809]
- 111950834: LOW QUALITY PROTEIN: 5-hydroxytryptamine receptor 3B-like [K04819]
- 111957822: 5-hydroxytryptamine receptor 3A-like [K04819]
- 111979964: 5-hydroxytryptamine receptor 3B-like [K04819]
- 112078395: 5-hydroxytryptamine receptor 3A-like [K04819]
- 112075721: solute carrier family 6 (neurotransmitter transporter, noradrenalin) member 2 [K05035]
- 111973969: sodium-dependent serotonin transporter-like [K05037]
- slc6a9 (111957182): sodium- and chloride-dependent glycine transporter 1 isoform X1 [K05038]
- 111972023: LOW QUALITY PROTEIN: sodium- and chloride-dependent GABA transporter 2-like [K05046]
- 111950755: gamma-aminobutyric acid receptor subunit alpha-1-like [K05175]
- 111950949: LOW QUALITY PROTEIN: gamma-aminobutyric acid receptor subunit alpha-3-like [K05175]
- gabra5 (111970901): gamma-aminobutyric acid receptor subunit alpha-5 [K05175]
- 111966551: gamma-aminobutyric acid receptor subunit delta [K05184]
- gabrd (111976544): gamma-aminobutyric acid receptor subunit delta [K05184]
- 111953154: gamma-aminobutyric acid receptor subunit gamma-3 [K05186]
- gabrg1 (111968610): gamma-aminobutyric acid receptor subunit gamma-1 [K05186]
- gabrg2 (111981635): gamma-aminobutyric acid receptor subunit gamma-2 isoform X1 [K05186]
- 111964263: gamma-aminobutyric acid receptor subunit rho-3 [K05190]
- 111972535: gamma-aminobutyric acid receptor subunit rho-2-like [K05190]
- 112068095: gamma-aminobutyric acid receptor subunit rho-1-like [K05190]
- 111964147: gamma-aminobutyric acid receptor subunit beta-4 [K05192]
- glra3 (111958476): glycine receptor alpha-3 [K05195]
- glrbb (111965836): glycine receptor beta [K05196]
- gria2 (111965837): glutamate receptor 2 [K05198]
- 111967582: glutamate receptor 2 [K05198]
- 112071605: glutamate receptor, ionotropic kainate 1 [K05201]
- 111959035: glutamate receptor ionotropic, kainate 3 [K05203]
- 111971808: glutamate receptor ionotropic, NMDA 1-like [K05208]
- grin1b (111974953): glutamate receptor ionotropic, NMDA 1 isoform X1 [K05208]
- 111967824: LOW QUALITY PROTEIN: glutamate receptor ionotropic, NMDA 2C-like [K05211]
- 111977535: LOW QUALITY PROTEIN: glutamate receptor ionotropic, NMDA 2C-like [K05211]
- 111980118: LOW QUALITY PROTEIN: glutamate receptor ionotropic, NMDA 2C-like [K05211]
- 112069504: LOW QUALITY PROTEIN: glutamate receptor ionotropic, NMDA 2C-like [K05211]
- 111954854: LOW QUALITY PROTEIN: glutamate receptor ionotropic, NMDA 2D-like [K05212]
- 111955475: LOW QUALITY PROTEIN: uncharacterized protein LOC111955475 [K05212]
- 112076372: serine/arginine repetitive matrix protein 2-like [K05212]
- 112077154: LOW QUALITY PROTEIN: glutamate receptor ionotropic, NMDA 2D-like [K05212]
- 111975916: glutamate receptor ionotropic, NMDA 3B [K05214]
- 112068588: glutamate receptor ionotropic, NMDA 3B-like [K05214]
- p2rx1 (111981022): P2X purinoceptor 1 isoform X1 [K05215]
- 112071901: P2X purinoceptor 1-like [K05215]
- p2rx2 (111957983): P2X purinoceptor 2 isoform X1 [K05216]
- 111974915: P2X purinoceptor 2-like [K05216]
- 111965746: P2X purinoceptor 3-like isoform X1 [K05217]
- 111967499: P2X purinoceptor 3 isoform X1 [K05217]
- 112080840: LOW QUALITY PROTEIN: P2X purinoceptor 3-like [K05217]
- p2rx4b (111958199): P2X purinoceptor 4 [K05218]
- p2rx4a (112080615): P2X purinoceptor 4-like [K05218]
- 111949945: P2X purinoceptor 5 [K05219]
- 111950908: P2X purinoceptor 5 isoform X1 [K05219]
- 111958937: P2X purinoceptor 5-like isoform X1 [K05219]
- p2rx5 (111979975): P2X purinoceptor 5 [K05219]
- 111972551: proopiomelanocortin [K05228]
- pomc (112076918): pro-opiomelanocortin [K05228]
- 112077138: proopiomelanocortin [K05228]
- 111966813: tachykinin 3 [K05240]
- tac3a (111976217): tachykinin 3 [K05240]
- slc1a1 (111960448): excitatory amino acid transporter 3-like [K05612]
- 111951637: dopamine receptor D5 [K05840]
- 111962520: dopamine receptor D5 [K05840]
- 111967765: dopamine receptor D5 [K05840]
- 111970660: dopamine receptor D5 [K05840]
- 111978667: dopamine receptor D5 [K05840]
- 111978724: dopamine receptor D5 [K05840]
- 111951782: LOW QUALITY PROTEIN: 1-phosphatidylinositol 4,5-bisphosphate phosphodiesterase beta-3-like [K05858; EC 3.1.4.11]
- 111954271: LOW QUALITY PROTEIN: 1-phosphatidylinositol 4,5-bisphosphate phosphodiesterase beta-4 [K05858; EC 3.1.4.11]
- 111954289: 1-phosphatidylinositol 4,5-bisphosphate phosphodiesterase beta-1 [K05858; EC 3.1.4.11]
- 111954482: 1-phosphatidylinositol 4,5-bisphosphate phosphodiesterase beta-1 [K05858; EC 3.1.4.11]
- plcb2 (111963020): 1-phosphatidylinositol 4,5-bisphosphate phosphodiesterase beta-2 [K05858; EC 3.1.4.11]
- 111963363: 1-phosphatidylinositol 4,5-bisphosphate phosphodiesterase beta-1-like [K05858; EC 3.1.4.11]
- 111968629: 1-phosphatidylinositol 4,5-bisphosphate phosphodiesterase beta-1 [K05858; EC 3.1.4.11]
- 112069030: LOW QUALITY PROTEIN: 1-phosphatidylinositol 4,5-bisphosphate phosphodiesterase beta-4-like [K05858; EC 3.1.4.11]
- gnb3b (111954900): guanine nucleotide-binding protein G(I)/G(S)/G(T) subunit beta-3 [K07825]
- 111955480: guanine nucleotide-binding protein G(I)/G(S)/G(T) subunit beta-3 [K07825]
- gnb3 (111965241): guanine nucleotide-binding protein G(I)/G(S)/G(T) subunit beta-3 isoform X1 [K07825]
- 111965242: guanine nucleotide-binding protein G(I)/G(S)/G(T) subunit beta-3 [K07825]
- 111963578: guanine nucleotide-binding protein G(I)/G(S)/G(O) subunit gamma-2 [K07826]
- 111968427: guanine nucleotide-binding protein G(I)/G(S)/G(O) subunit gamma-2 [K07826]
- 111978905: LOW QUALITY PROTEIN: adenylate cyclase type 1-like [K08041; EC 4.6.1.1]
- 112070221: LOW QUALITY PROTEIN: adenylate cyclase type 1-like [K08041; EC 4.6.1.1]
- adcy2 (111954801): LOW QUALITY PROTEIN: adenylate cyclase type 2 [K08042; EC 4.6.1.1]
- 111955524: LOW QUALITY PROTEIN: adenylate cyclase type 2-like [K08042; EC 4.6.1.1]
- 111972593: adenylate cyclase type 3-like [K08043; EC 4.6.1.1]
- adcy3a (112069658): adenylate cyclase type 3 isoform X1 [K08043; EC 4.6.1.1]
- 111952465: adenylate cyclase type 4 [K08044; EC 4.6.1.1]
- 111959500: adenylate cyclase type 5 [K08045; EC 4.6.1.1]
- 111977149: adenylate cyclase type 5-like isoform X1 [K08045; EC 4.6.1.1]
- 111976437: adenylate cyclase type 6 [K08046; EC 4.6.1.1]
- 111976578: adenylate cyclase type 6 [K08046; EC 4.6.1.1]
- 111974474: LOW QUALITY PROTEIN: adenylate cyclase type 2-like [K08047; EC 4.6.1.1]
- adcy8 (111957123): adenylate cyclase type 8 isoform X1 [K08048; EC 4.6.1.1]
- 112076728: LOW QUALITY PROTEIN: adenylate cyclase type 8-like [K08048; EC 4.6.1.1]
- 112074752: adenylate cyclase type 9-like [K08049; EC 4.6.1.1]
- 111978421: synaptic vesicular amine transporter-like [K08155]
- p2ry11 (112071161): P2Y purinoceptor 11 [K08387]
- 111966661: solute carrier family 17 member 9 [K12303]
- 112071175: high affinity choline transporter 1-like [K14387]
- 112080941: vesicular inhibitory amino acid transporter [K15015]
- pdyn (111966076): proenkephalin-B [K15840]
- penkb (111953177): proenkephalin-A [K18832]
- 111957054: proenkephalin A [K18832]
- 111979519: proenkephalin A [K18832]
- 111963108: prepronociceptin [K25696]
- 111968882: prepronociceptin [K25696]
- 111972885: prepronociceptin [K25696]

The pathway described above: Neuroactive ligand signaling - Salvelinus sp. IW2-2015 (Arctic char)
KEGG pathway salp04082
Class: Environmental Information Processing > Signaling molecules and interaction
